L-isoleucine biosynthesis in Adhaeribacter swui

Class: Amino-acid biosynthesis. Proteins placed by automatic annotation (unreviewed entries).

Sub-pathway: 2-oxobutanoate from L-threonine
Step 1 of 1: threonine ammonia-lyase (EC 4.3.1.19). Genes: ilvA (HUW51_07070, A0A7G7G5R4)
  L-threonine = 2-oxobutanoate + NH4(+) [RHEA:22108]

Sub-pathway: L-isoleucine from 2-oxobutanoate
Step 1 of 4: acetolactate synthase (EC 2.2.1.6). Genes: ilvB (HUW51_01190, A0A7G7G2L6), ilvN (HUW51_07080, A0A7G7G5R6), ilvB (HUW51_07085, A0A7G7GF28)
  2 pyruvate + H(+) = (2S)-2-acetolactate + CO2 [RHEA:25249]
Step 3 of 4: dihydroxy-acid dehydratase (EC 4.2.1.9). Genes: ilvD (HUW51_07095, A0A7G7G5R8)
  (2R,3R)-2,3-dihydroxy-3-methylpentanoate = (S)-3-methyl-2-oxopentanoate + H2O [RHEA:27694]
  (2R)-2,3-dihydroxy-3-methylbutanoate = 3-methyl-2-oxobutanoate + H2O [RHEA:24809]
Step 4 of 4: branched-chain-amino-acid transaminase (EC 2.6.1.42). Genes: HUW51_13505 (A0A7G7G954)
  L-valine + 2-oxoglutarate = 3-methyl-2-oxobutanoate + L-glutamate [RHEA:24813]
  L-isoleucine + 2-oxoglutarate = (S)-3-methyl-2-oxopentanoate + L-glutamate [RHEA:24801]
  L-leucine + 2-oxoglutarate = 4-methyl-2-oxopentanoate + L-glutamate [RHEA:18321]

Not placed at a step:
Other members. Genes: ilvC (HUW51_07075, A0A7G7G5R5)
